Organism: Folsomia candida. Proteins placed by automatic annotation (unreviewed entries).

Member: cytochrome-c oxidase (EC 7.1.1.9). Genes: COI (X2L2D2)
  4 Fe(II)-[cytochrome c] + O2 + 8 H(+)(in) = 4 Fe(III)-[cytochrome c] + 2 H2O + 4 H(+)(out) [RHEA:11436]
Other members. Genes: Fcan01_18476 (A0A226DRW0)

Pathway: oxidative phosphorylation (energy metabolism) in Folsomia candida.
